# Histidine metabolism - Desulforamulus ferrireducens
KEGG pathway dfg00340
Organism: Desulforamulus ferrireducens (Prokaryotes > Bacteria > Clostridia > Desulforamulus)
The steps and any description are KEGG's general ones. This genome's genes are matched to them by orthology.
Class: Metabolism > Amino acid metabolism

## Histidine biosynthesis, PRPP => histidine (module M00026, complete in this genome)
1) 5-Phospho-alpha-D-ribose 1-diphosphate <=> 1-(5-Phospho-D-ribosyl)-ATP. 1-(5-Phospho-D-ribosyl)-ATP + Diphosphate <=> ATP + 5-Phospho-alpha-D-ribose 1-diphosphate (R01071, EC 2.4.2.17). Catalysed by ATP phosphoribosyltransferase: B0537_12225; ATP phosphoribosyltransferase regulatory subunit: B0537_12230.
2) 1-(5-Phospho-D-ribosyl)-ATP => Phosphoribosyl-AMP. 1-(5-Phospho-D-ribosyl)-ATP + H2O <=> Phosphoribosyl-AMP + Diphosphate (R04035, EC 3.6.1.31). Catalysed by phosphoribosyl-AMP cyclohydrolase / phosphoribosyl-ATP pyrophosphohydrolase: B0537_12190.
3) Phosphoribosyl-AMP => 5-(5-Phospho-D-ribosylaminoformimino)-1-(5-phosphoribosyl)-imidazole-4-carboxamide. Phosphoribosyl-AMP + H2O <=> 5-(5-Phospho-D-ribosylaminoformimino)-1-(5-phosphoribosyl)-imidazole-4-carboxamide (R04037, EC 3.5.4.19). Catalysed by phosphoribosyl-AMP cyclohydrolase / phosphoribosyl-ATP pyrophosphohydrolase: B0537_12190.
4) 5-(5-Phospho-D-ribosylaminoformimino)-1-(5-phosphoribosyl)-imidazole-4-carboxamide <=> N-(5'-Phospho-D-1'-ribulosylformimino)-5-amino-1-(5''-phospho-D-ribosyl)-4-imidazolecarboxamide (R04640, EC 5.3.1.16). Catalysed by phosphoribosylformimino-5-aminoimidazole carboxamide ribotide isomerase: B0537_12200.
5) N-(5'-Phospho-D-1'-ribulosylformimino)-5-amino-1-(5''-phospho-D-ribosyl)-4-imidazolecarboxamide => D-erythro-1-(Imidazol-4-yl)glycerol 3-phosphate. N-(5'-Phospho-D-1'-ribulosylformimino)-5-amino-1-(5''-phospho-D-ribosyl)-4-imidazolecarboxamide + L-Glutamine <=> D-erythro-1-(Imidazol-4-yl)glycerol 3-phosphate + 1-(5'-Phosphoribosyl)-5-amino-4-imidazolecarboxamide + L-Glutamate (R04558, EC 4.3.2.10). Catalysed by imidazole glycerol-phosphate synthase subunit HisF: B0537_12195; imidazole glycerol-phosphate synthase subunit HisH: B0537_12205.
6) D-erythro-1-(Imidazol-4-yl)glycerol 3-phosphate => 3-(Imidazol-4-yl)-2-oxopropyl phosphate. D-erythro-1-(Imidazol-4-yl)glycerol 3-phosphate <=> 3-(Imidazol-4-yl)-2-oxopropyl phosphate + H2O (R03457, EC 4.2.1.19). Catalysed by imidazoleglycerol-phosphate dehydratase: hisB (B0537_12210).
7) 3-(Imidazol-4-yl)-2-oxopropyl phosphate <=> L-Histidinol phosphate. L-Histidinol phosphate + 2-Oxoglutarate <=> 3-(Imidazol-4-yl)-2-oxopropyl phosphate + L-Glutamate (R03243, EC 2.6.1.9). Catalysed by histidinol-phosphate aminotransferase: B0537_12215.
8) L-Histidinol phosphate => L-Histidinol. L-Histidinol phosphate + H2O <=> L-Histidinol + Orthophosphate (R03013, EC 3.1.3.15). Catalysed by histidinol-phosphatase (PHP family): B0537_03745, B0537_13460.
9) L-Histidinol => L-Histidinal. L-Histidinol + NAD+ <=> L-Histidinal + NADH + H+ (R03012, EC 1.1.1.23). Catalysed by histidinol dehydrogenase: B0537_12220.
10) L-Histidinal => L-Histidine. L-Histidinal + H2O + NAD+ <=> L-Histidine + NADH + H+ (R01163, EC 1.1.1.23). Catalysed by histidinol dehydrogenase: B0537_12220.

## Further reactions
L-Glutamate + L-Cysteine => gamma-L-Glutamyl-L-cysteine. ATP + L-Glutamate + L-Cysteine <=> ADP + Orthophosphate + gamma-L-Glutamyl-L-cysteine (R00894, EC 6.3.2.2). Catalysed by glutamate---cysteine ligase: B0537_09965.

## Modules complete in this genome
Histidine biosynthesis, PRPP => histidine (M00026)
